Tyrosine metabolism in Faecalibacterium longum CLA-AA-H243
Subsystem of 2881271.3 (emmamglass/ProbioticsAndWomensHealth), a genome-scale metabolic model of Faecalibacterium longum CLA-AA-H243. It holds 5 reactions and 3 genes.
The model file names no subsystems; reactions are grouped by the subsystem or pathway that their identifiers have in BiGG, VMH, KEGG or MetaCyc, so a group may be only a fragment of its pathway.
Identifiers like psil:PMA3_18105 are KEGG genes, often of other species, which seem to stand in for this genome's matching genes.

reaction | equation | compartment | EC | gene rule | PMID
3-Hydroxyphenylacetate,NADH:oxygen oxidoreductase (3-hydroxylating) | 3-Hydroxyphenylacetate + NADH + O2 + H+ → Homoprotocatechuate + H2O + NAD | cytosol | 1.14.13.3, 1.14.14.9 | psil:PMA3_18105 | -
3,4-Dihydroxyphenylglycolaldehyde Reductase | 3,4-Dihydroxymandelaldehyde + NADH + H+ ⇌ 3,4-Dihydroxyphenylethyleneglycol + NAD | cytosol | 1.1.1.1 | rle:pRL100135 | -
3-Fumarylpyruvate Fumarylhydrolase | 3-Fumarylpyruvate + H2O → Pyruvate + H+ + Fumarate | cytosol | 3.7.1.-, 3.7.1.20, 3.7.1.5 | lao:AOX59_00255 | -
4-Hydroxyphenylpyruvate:oxygen oxidoreductase (decarboxylating) | 2 p-hydroxyphenylpyruvate + O2 → 2 4-Hydroxyphenylacetate + 2 CO2 | cytosol | 1.2.3.13 | - | -
4-hydroxyphenylacetate,NADH:oxygen oxidoreductase (3-hydroxylating) | 4-Hydroxyphenylacetate + NADH + O2 + H+ → Homoprotocatechuate + H2O + NAD | cytosol | 1.14.13.3, 1.14.14.9 | psil:PMA3_18105 | -